NAD biosynthesis in Alkaliflexus Ai-910

Genome GCF_023674465.1 (Bacteroidota); 7 of 9 orthologous groups present.

- NadB, Aspartate oxidase (COG0029; EC 1.4.3.16): M9189_RS12875 (WP_250723825.1, 540 aa)
  L-aspartate + O2 = iminosuccinate + H2O2
- NadA, Quinolinate synthase (COG0379; EC 2.5.1.72): M9189_RS00430 (WP_250723938.1, 331 aa)
  iminosuccinate + dihydroxyacetone phosphate = quinolinate + phosphate + 2 H2O + H(+)
- NadC, Nicotinate-nucleotide pyrophosphorylase (COG0157; EC 2.4.2.19): M9189_RS02570 (WP_250724385.1, 281 aa)
  nicotinate beta-D-ribonucleotide + CO2 + diphosphate = quinolinate + 5-phospho-alpha-D-ribose 1-diphosphate + 2 H(+)
- NadD, Nicotinate mononucleotide adenylyltransferase (COG1057; EC 2.7.7.18): M9189_RS04230 (WP_250724858.1, 193 aa)
  nicotinate beta-D-ribonucleotide + ATP + H(+) = deamido-NAD(+) + diphosphate
- NadE, NAD+ synthase (COG0171; EC 6.3.1.5): M9189_RS10710 (WP_250723127.1, 562 aa)
  deamido-NAD(+) + NH4(+) + ATP = AMP + diphosphate + NAD(+) + H(+)
- PncC, Nicotinamide mononucleotide deamidase (COG1546; EC 3.5.1.42): M9189_RS07145 (WP_250721999.1, 415 aa)
  beta-nicotinamide D-ribonucleotide + H2O = nicotinate beta-D-ribonucleotide + NH4(+)
- NadR3, Ribosylnicotinamide kinase (COG3172; EC 2.7.1.22): M9189_RS06685 (WP_250721912.1, 172 aa)
  beta-nicotinamide D-riboside + ATP = beta-nicotinamide D-ribonucleotide + ADP + H(+)
Not found in this genome: PncB (COG1488), NadR (COG1056)
